CCN2
Organism: Equus caballus

Receptors in cell-cell communication lists:
1. EGFR: listed by ConnectomeDB2025; inferred from the human pair; PMID 23929714
2. FGFR1: listed by ConnectomeDB2025; inferred from the human pair; PMID 21914781
3. FGFR2: listed by ConnectomeDB2025; inferred from the human pair; PMID 23142580
4. FGFR3: listed by ConnectomeDB2025; inferred from the human pair; PMID 23142580
5. IGF2R: listed by ConnectomeDB2025; inferred from the human pair; PMID 22511630
6. ITGA5: listed by ConnectomeDB2025; inferred from the human pair; PMID 18167060
7. ITGAM: listed by ConnectomeDB2025; inferred from the human pair; PMID 12036876, 12736251
8. ITGB1: listed by ConnectomeDB2025; inferred from the human pair; PMID 21771732
9. ITGB2: listed by ConnectomeDB2025; inferred from the human pair; PMID 12036876, 12736251
10. LRP1: listed by ConnectomeDB2025; inferred from the human pair; PMID 14585398
11. LRP6: listed by ConnectomeDB2025; inferred from the human pair; PMID 15105373
12. NTRK1: listed by ConnectomeDB2025; inferred from the human pair; PMID 15601748
13. TGFBR1: listed by ConnectomeDB2025; inferred from the human pair; PMID 39095854